Organism: Chlorocebus sabaeus. Proteins placed by automatic annotation (unreviewed entries).

Member: very-long-chain 3-oxoacyl-CoA synthase (EC 2.3.1.199). Genes: ELOVL3 (A0A0D9QZI0), ELOVL2 (A0A0D9R555)
  a very-long-chain acyl-CoA + malonyl-CoA + H(+) = a very-long-chain 3-oxoacyl-CoA + CO2 + CoA [RHEA:32727]
Member: very-long-chain 3-oxoacyl-CoA synthase (EC 2.3.1.199). Genes: ELOVL5 (A0A0D9RL39)
  a very-long-chain acyl-CoA + malonyl-CoA + H(+) = a very-long-chain 3-oxoacyl-CoA + CO2 + CoA [RHEA:32727]
  (5Z,8Z,11Z,14Z)-eicosatetraenoyl-CoA + malonyl-CoA + H(+) = (7Z,10Z,13Z,16Z)-3-oxodocosatetraenoyl-CoA + CO2 + CoA [RHEA:36475]
  (9Z)-octadecenoyl-CoA + malonyl-CoA + H(+) = 3-oxo-(11Z)-eicosenoyl-CoA + CO2 + CoA [RHEA:36511]
  (9Z,12Z,15Z)-octadecatrienoyl-CoA + malonyl-CoA + H(+) = (11Z,14Z,17Z)-3-oxoeicosatrienoyl-CoA + CO2 + CoA [RHEA:36523]
  (9Z,12Z)-octadecadienoyl-CoA + malonyl-CoA + H(+) = (11Z,14Z)-3-oxoicosa-11,14-dienoyl-CoA + CO2 + CoA [RHEA:36503]
  (11Z)-octadecenoyl-CoA + malonyl-CoA + H(+) = 3-oxo-(13Z)-eicosenoyl-CoA + CO2 + CoA [RHEA:39679]
  (9Z)-hexadecenoyl-CoA + malonyl-CoA + H(+) = 3-oxo-(11Z)-octadecenoyl-CoA + CO2 + CoA [RHEA:39675]
  (6Z,9Z,12Z,15Z)-octadecatetraenoyl-CoA + malonyl-CoA + H(+) = 3-oxo-(8Z,11Z,14Z,17Z)-eicosatetraenoyl-CoA + CO2 + CoA [RHEA:35391]
  (6Z,9Z,12Z)-octadecatrienoyl-CoA + malonyl-CoA + H(+) = 3-oxo-(8Z,11Z,14Z)-eicosatrienoyl-CoA + CO2 + CoA [RHEA:35379]
Member: acyl-CoA (8-3)-desaturase (EC 1.14.19.44). Genes: ENSCSAG00000006469.1 (A0A0D9R2B8)
  (8Z,11Z,14Z,17Z)-eicosatetraenoyl-CoA + 2 Fe(II)-[cytochrome b5] + O2 + 2 H(+) = (5Z,8Z,11Z,14Z,17Z)-eicosapentaenoyl-CoA + 2 Fe(III)-[cytochrome b5] + 2 H2O [RHEA:46420]
  (8Z,11Z,14Z)-eicosatrienoyl-CoA + 2 Fe(II)-[cytochrome b5] + O2 + 2 H(+) = (5Z,8Z,11Z,14Z)-eicosatetraenoyl-CoA + 2 Fe(III)-[cytochrome b5] + 2 H2O [RHEA:46424]
  (11E)-octadecenoyl-CoA + 2 Fe(II)-[cytochrome b5] + O2 + 2 H(+) = (5Z,11E)-octadecadienoyl-CoA + 2 Fe(III)-[cytochrome b5] + 2 H2O [RHEA:46060]
Member: acyl-CoA 6-desaturase (EC 1.14.19.3). Genes: ENSCSAG00000006475.1 (A0A0D9R2C8)
  (9Z,12Z)-octadecadienoyl-CoA + 2 Fe(II)-[cytochrome b5] + O2 + 2 H(+) = (6Z,9Z,12Z)-octadecatrienoyl-CoA + 2 Fe(III)-[cytochrome b5] + 2 H2O [RHEA:47140]
  (9Z,12Z,15Z)-octadecatrienoyl-CoA + 2 Fe(II)-[cytochrome b5] + O2 + 2 H(+) = (6Z,9Z,12Z,15Z)-octadecatetraenoyl-CoA + 2 Fe(III)-[cytochrome b5] + 2 H2O [RHEA:47144]
  (11Z,14Z)-eicosadienoyl-CoA + 2 Fe(II)-[cytochrome b5] + O2 + 2 H(+) = (8Z,11Z,14Z)-eicosatrienoyl-CoA + 2 Fe(III)-[cytochrome b5] + 2 H2O [RHEA:39567]
  (11Z,14Z,17Z)-eicosatrienoyl-CoA + 2 Fe(II)-[cytochrome b5] + O2 + 2 H(+) = (8Z,11Z,14Z,17Z)-eicosatetraenoyl-CoA + 2 Fe(III)-[cytochrome b5] + 2 H2O [RHEA:39571]
  (9Z,12Z,15Z,18Z,21Z)-tetracosapentaenoyl-CoA + 2 Fe(II)-[cytochrome b5] + O2 + 2 H(+) = (6Z,9Z,12Z,15Z,18Z,21Z)-tetracosahexaenoyl-CoA + 2 Fe(III)-[cytochrome b5] + 2 H2O [RHEA:36999]
  (11E)-octadecenoyl-CoA + 2 Fe(II)-[cytochrome b5] + O2 + 2 H(+) = (6Z,11E)-octadecadienoyl-CoA + 2 Fe(III)-[cytochrome b5] + 2 H2O [RHEA:46064]
Other members. Genes: ENSCSAG00000006479.1 (A0A0D9R2C9)

Pathway: polyunsaturated fatty acid biosynthesis (lipid metabolism) in Chlorocebus sabaeus.
